L-phenylalanine degradation in Tenacibaculum jejuense

Class: Amino-acid degradation. Proteins placed by automatic annotation (unreviewed entries).

Other members. Genes: TJEJU_2266 (A0A238UA22)
